# Planktothrix agardhii No.66

Carbohydrate-active enzymes of this genome, by CAZy family (locus or protein name [GenBank protein]).
Taxonomy ID: 1160
Lineage: cellular organisms; Bacteria; Bacillati; Cyanobacteriota/Melainabacteria group; Cyanobacteriota; Cyanophyceae; Oscillatoriophycideae; Oscillatoriales; Microcoleaceae; Planktothrix
Glycoside Hydrolases (GH) in 25 proteins; GlycosylTransferases (GT) in 91 proteins; Carbohydrate Esterases (CE) in 6 proteins; Carbohydrate-Binding Modules (CBM) in 8 proteins

GH1 (1): PANO66_00502 (LacG) [CAD5918181.1]
GH3 (1): PANO66_03252 (NagZ) [CAD5960517.1]
GH13 (3): PANO66_00486 (TreS) [CAD5917925.1]; PANO66_00488 (TreY) [CAD5917959.1]; PANO66_01162 (TvaII) [CAD5928253.1]
GH23 (1): PANO66_03792 (SlT) [CAD5968539.1]
GH25 (1): PANO66_01387 [CAD5931570.1]
GH31 (1): PANO66_01850 [CAD5938963.1]
GH38 (1): PANO66_03684 (Ams1) [CAD5966937.1]
GH39 (1): PANO66_03631 (XynB) [CAD5966144.1]
GH57 (1): PANO66_01155 [CAD5928143.1]
GH77 (2): PANO66_02630 (MalQ) [CAD5951208.1]; PANO66_03660 (MalQ) [CAD5966609.1]
GH104 (1): PANO66_04140 [CAD5973447.1]
GH108 (2): PANO66_01096 [CAD5927271.1]; PANO66_03690 [CAD5967032.1]
GH116 (1): PANO66_01300 (Gba2) [CAD5930258.1]
GH133 (1): PANO66_00812 (Gdb1) [CAD5922952.1]
GH135 (1): PANO66_02943 [CAD5956021.1]
GHnc (2): PANO66_03857 (YngK) [CAD5969517.1]; PANO66_00906 [CAD5924379.1]
GT1 (1): PANO66_03081 (TylN) [CAD5957973.1]
GT2 (25): PANO66_02999 (KfoC) [CAD5956804.1]; PANO66_01675 (KdtX) [CAD5936206.1]; PANO66_03642 (Dpm1) [CAD5966325.1]; PANO66_02544 (AglE) [CAD5949842.1]; PANO66_02284 [CAD5945840.1]; PANO66_01493 (AglE) [CAD5933276.1]; PANO66_01226 (KdtX) [CAD5929142.1]; PANO66_03205 (AglE) [CAD5959844.1]; PANO66_01783 [CAD5937942.1]; PANO66_01494 [CAD5933288.1]; PANO66_01114 (YfnE) [CAD5927555.1]; PANO66_02626 [CAD5951146.1]; PANO66_00215 [CAD5913585.1]; PANO66_01105 (CpnA) (fragment) [CAD5927407.1]; PANO66_02446 [CAD5948288.1]; PANO66_00217 (TuaG) (fragment) [CAD5913615.1]; PANO66_00941 [CAD5924945.1]; PANO66_01108 [CAD5927453.1]; PANO66_02366 (RgtE) [CAD5947090.1]; PANO66_01676 (AglG) [CAD5936223.1]; PANO66_02404 (YwdF) [CAD5947703.1]; PANO66_03466 (AglE) [CAD5963663.1]; PANO66_02048 (WcaA) [CAD5942129.1]; PANO66_02882 [CAD5955154.1]; PANO66_01492 [CAD5933255.1]
GT2+GT2 (3): PANO66_04002 [CAD5971650.1]; PANO66_02276 [CAD5945708.1]; PANO66_04003 [CAD5971663.1]
GT2+GT2+GT4 (2): PANO66_03011 [CAD5956983.1]; PANO66_02269 [CAD5945591.1]
GT2+GTnc (1): PANO66_01110 (OgT) [CAD5927486.1]
GT4 (18): PANO66_03167 [CAD5959279.1]; PANO66_01946 [CAD5940488.1]; PANO66_02960 [CAD5956270.1]; PANO66_00373 [CAD5916117.1]; PANO66_02754 (WcaI) [CAD5953158.1]; PANO66_02937 (EpsD) [CAD5955939.1]; PANO66_03640 (WalN) [CAD5966282.1]; PANO66_02285 (RfbU) [CAD5945857.1]; PANO66_00665 (Sqd2) [CAD5920631.1]; PANO66_02049 (BshA) [CAD5942155.1]; PANO66_02294 (PimB) [CAD5945999.1]; PANO66_02272 (MshA) [CAD5945639.1]; PANO66_02340 (fragment) [CAD5946710.1]; PANO66_04116 (BshA) [CAD5973157.1]; PANO66_01490 [CAD5933225.1]; PANO66_03531 [CAD5964643.1]; PANO66_03638 (MshA) [CAD5966260.1]; PANO66_03689 (fragment) [CAD5967018.1]
GT4+GT2+GT2+GT2+GT41 (1): PANO66_01922 (SpY) [CAD5940108.1]
GT4+GT4 (1): PANO66_00996 (MfpsA) [CAD5925803.1]
GT5 (2): PANO66_01467 (Glga1) [CAD5932851.1]; PANO66_03222 (Glga1) [CAD5960092.1]
GT9 (1): PANO66_02523 (RfaQ) [CAD5949534.1]
GT19 (1): PANO66_02528 (LpxB) [CAD5949620.1]
GT26 (1): PANO66_00971 (TarA) [CAD5925424.1]
GT28 (2): PANO66_03393 (MurG) [CAD5962632.1]; PANO66_00503 (UgtP) [CAD5918198.1]
GT35 (2): PANO66_03733 (GlgP) [CAD5967677.1]; PANO66_00024 (GlgP) [CAD5910787.1]
GT39 (1): PANO66_02317 (Ogm4) [CAD5946369.1]
GT41 (7): PANO66_03158 (SpY) [CAD5959138.1]; PANO66_03159 (SpY) [CAD5959154.1]; PANO66_03888 (OgT) [CAD5969953.1]; PANO66_00937 (SeC) [CAD5924884.1]; PANO66_02222 (SeC) [CAD5944824.1]; PANO66_03170 (SpY) [CAD5959323.1]; PANO66_02879 (SpY) [CAD5955116.1]
GT51 (4): PANO66_03435 (PbpG) [CAD5963214.1]; PANO66_03554 (PbpG) [CAD5964993.1]; PANO66_01209 (PbpF) [CAD5928899.1]; PANO66_03445 (MrcA) [CAD5963374.1]
GT60 (1): PANO66_02931 (Gnt1) [CAD5955858.1]
GT81 (1): PANO66_03457 (GpgS) [CAD5963531.1]
GT119 (2): PANO66_00585 (MrdB) [CAD5919397.1]; PANO66_02341 (FtsW) [CAD5946726.1]
GT121 (1): PANO66_03246 [CAD5960426.1]
GTnc (8): PANO66_03637 [CAD5966244.1]; PANO66_01023 [CAD5926175.1]; PANO66_01491 (Agl9) [CAD5933244.1]; PANO66_01368 [CAD5931302.1]; PANO66_02275 [CAD5945690.1]; PANO66_00770 [CAD5922285.1]; PANO66_03007 [CAD5956932.1]; PANO66_01777 (SpsG) [CAD5937834.1]
CE4 (4): PANO66_04199 (PgdA) [CAD5974258.1]; PANO66_03551 (PgdA) [CAD5964951.1]; PANO66_02990 (Cda1) [CAD5956687.1]; PANO66_00561 (PdaC) [CAD5919028.1]
CE9 (1): PANO66_04143 (Amdhd2) [CAD5973484.1]
CE11 (1): PANO66_02361 (LpxC) [CAD5947007.1]
CBM48+GH13 (4): PANO66_03097 (GlgB) [CAD5958232.1]; PANO66_03851 (TreZ) [CAD5969426.1]; PANO66_00489 (TreZ) [CAD5917975.1]; PANO66_01287 (GlgX) [CAD5930046.1]
CBM50 (4): PANO66_02805 [CAD5953904.1]; PANO66_02387 [CAD5947426.1]; PANO66_03418 [CAD5962971.1]; PANO66_01379 (MepM) [CAD5931450.1]